Pyridoxal 5'-phosphate biosynthesis in Paludifilum halophilum

Class: Cofactor biosynthesis. Proteins placed by automatic annotation (unreviewed entries).

Member: pyridoxal 5'-phosphate synthase (glutamine hydrolyzing) (EC 4.3.3.6). Genes: pdxS (CHM34_17490, A0A235B1K4)
  aldehydo-D-ribose 5-phosphate + D-glyceraldehyde 3-phosphate + L-glutamine = pyridoxal 5'-phosphate + L-glutamate + phosphate + 3 H2O + H(+) [RHEA:31507]
Member: pyridoxal 5'-phosphate synthase (glutamine hydrolyzing) (EC 4.3.3.6); glutaminase (EC 3.5.1.2). Genes: pdxT (CHM34_07190, A0A235B6P2)
  aldehydo-D-ribose 5-phosphate + D-glyceraldehyde 3-phosphate + L-glutamine = pyridoxal 5'-phosphate + L-glutamate + phosphate + 3 H2O + H(+) [RHEA:31507]
  L-glutamine + H2O = L-glutamate + NH4(+) [RHEA:15889]
